# Protein biosynthesis > organelle machinery > mitochondrial ribosome biogenesis > large ribosomal subunit proteome > component uL15m

Organism: Marchantia polymorpha
Source: MapMan bin assignment (MapMan store resource 538)

Genes assigned to this bin (2):
- mapoly0020s0151
- mapoly0177s0003

Identifier: 17.6.1.2.13
Parent bin: Protein biosynthesis > organelle machinery > mitochondrial ribosome biogenesis > large ribosomal subunit proteome
